A KEGG organism pathway
Organism: Bartonella elizabethae (Prokaryotes > Bacteria > Alphaproteobacteria > Bartonella)
The steps and any description are KEGG's general ones. This genome's genes are matched to them by orthology.

## Genes
ldc (NCTC12898_01145): Lysine/ornithine decarboxylase [K01581; EC 4.1.1.17]
petA (NCTC12898_00389): Ubiquinol-cytochrome c reductase iron-sulfur subunit [K00411; EC 7.1.1.8]

Name of this pathway: Efferocytosis - Bartonella elizabethae
KEGG pathway bez04148
Class: Cellular Processes > Transport and catabolism
